Dimethylallyl diphosphate biosynthesis in Dyadobacter luticola

Class: Isoprenoid biosynthesis. Proteins placed by automatic annotation (unreviewed entries).

Other members. Genes: FEN17_08310 (A0A5R9L5B0)
